Organism: Triticum urartu
Source: WheataCyc enzyme list, placed on PMN pathways by enzyme name (computationally predicted pathway/genome database)

Reactions in order:
1. prenyl diphosphate <=> 3-methylbut-3-en-1-yl diphosphate (EC 5.3.3.2)
   enzyme: isopentenyl-diphosphate Delta-isomerase, encoded by TuG1812G0200002440.01, TuG1812G0200003415.01, TuG1812G0100002997.01
2. prenyl diphosphate + 3-methylbut-3-en-1-yl diphosphate => geranyl diphosphate + diphosphate (EC 2.5.1.1)
   enzyme: geranyl diphosphate synthase, encoded by TuG1812S0002936500.01
3. geranyl diphosphate + 3-methylbut-3-en-1-yl diphosphate => (2E,6E)-farnesyl diphosphate + diphosphate (EC 2.5.1.10)
   enzyme: farnesyl diphosphate synthase, encoded by TuG1812G0100004098.01, TuG1812S0002936500.01, TuG1812G0300003016.01
   follows step 1
4. (2E,6E)-farnesyl diphosphate + 3-methylbut-3-en-1-yl diphosphate => geranylgeranyl diphosphate + diphosphate (EC 2.5.1.29)
   enzyme: geranylgeranyl diphosphate synthase, encoded by TuG1812G0100004098.01, TuG1812G0600001022.01, TuG1812G0600001055.01, TuG1812S0002936500.01, TuG1812G0600002808.01, TuG1812G0300003016.01
5. 2 acetyl-CoA <=> acetoacetyl-CoA + coenzyme A (EC 2.3.1.16, 2.3.1.9)
   enzyme: acetyl-CoA acetyltransferase, encoded by TuG1812G0700004413.01, TuG1812S0000408000.01, TuG1812G0300005307.01, TuG1812G0500001945.01
6. acetoacetyl-CoA + H2O + acetyl-CoA => H+ + coenzyme A + (S)-3-hydroxy-3-methylglutaryl-CoA (EC 2.3.3.10)
   enzyme: hydroxymethyl glutaryl-CoA synthase, encoded by TuG1812G0700002855.01, TuG1812G0500005330.01
7. 2 H+ + 2 NADPH + (S)-3-hydroxy-3-methylglutaryl-CoA <=> 2 NADP+ + coenzyme A + (R)-mevalonate (EC 1.1.1.34)
   enzyme: hydroxymethylglutaryl-CoA reductase, encoded by TuG1812G0700002624.01, TuG1812S0002744300.01, TuG1812G0600003070.01
8. (R)-mevalonate + ATP <=> H+ + (R)-5-phosphomevalonate + ADP (EC 2.7.1.36)
   enzyme: mevalonate kinase, encoded by TuG1812G0200006038.01, TuG1812U0000261000.01
9. (R)-5-phosphomevalonate + ATP <=> (R)-mevalonate diphosphate + ADP (EC 2.7.4.2)
   enzyme: phosphomevalonate kinase, encoded by TuG1812G0400002605.01
10. (R)-mevalonate diphosphate + ATP => phosphate + CO2 + 3-methylbut-3-en-1-yl diphosphate + ADP (EC 4.1.1.33)
   enzyme: diphosphomevalonate decarboxylase, encoded by TuG1812S0000100600.01, TuG1812G0500004644.01, TuG1812G0300005650.01, TuG1812G0300005652.01, TuG1812G0700001631.01

Genes (26): TuG1812G0200002440.01, TuG1812G0200003415.01, TuG1812G0100002997.01, TuG1812S0002936500.01, TuG1812G0100004098.01, TuG1812G0300003016.01, TuG1812G0600001022.01, TuG1812G0600001055.01, TuG1812G0600002808.01, TuG1812G0700004413.01, TuG1812S0000408000.01, TuG1812G0300005307.01, TuG1812G0500001945.01, TuG1812G0700002855.01, TuG1812G0500005330.01, TuG1812G0700002624.01, TuG1812S0002744300.01, TuG1812G0600003070.01, TuG1812G0200006038.01, TuG1812U0000261000.01, TuG1812G0400002605.01, TuG1812S0000100600.01, TuG1812G0500004644.01, TuG1812G0300005650.01, TuG1812G0300005652.01, TuG1812G0700001631.01

This is the pathway superpathway of geranylgeranyldiphosphate biosynthesis I (via mevalonate)

Identifier: PWY-5910
Synonyms: GGPP biosynthesis
Pathway class: Diterpenoid Biosynthesis; Geranylgeranyl Diphosphate Biosynthesis
Sub-pathways: geranylgeranyl diphosphate biosynthesis; trans, trans-farnesyl diphosphate biosynthesis; mevalonate pathway I
Linked pathways: geranylgeranyl diphosphate -> geranylgeranyl diphosphate + a protein that ends with a CaaL sequence => a geranylgeranylated protein that ends with a CaaL sequence + diphosphate -> geranylgeranyl diphosphate + a protein that ends with a CaaL sequence => a geranylgeranylated protein that ends with a CaaL sequence + diphosphate
Evidence in the reference record: computational

Summary (from the reference record of this pathway):
Geranylgeranyl diphosphate (also known as geranylgeranyl pyrophosphate, or GGPP) is a crucial compound involved in the biosynthesis of a number of classes of metabolites and geranylgeranyl diphosphate is also used in posttranslational modifications of proteins (geranylgeranylation) which is important for membrane adhesion as well as the function of some proteins [PMID 11500541, 16183844]. In Arabidopsis, GGPP can be made in the cytosol, via mevalonate (depicted in this pathway), or in the plastid, via MEP, (shown in superpathway of geranylgeranyl diphosphate biosynthesis II (via MEP)). The GGPP made in these different locations has different fates. In plants, cytosolic GGPP is mainly used in the geranylgeranylation of proteins [PMID 12427975]. The GGPP synthesized in the plastids is an intermediate in the biosynthesis of essentail compounds such as chlorophylls, carotenoids, tocopherols, plastoquinones, and gibberellins [PMID 12427975], as well as a variety of secondary metabolites. GGPP may be synthesized from (2E,6E)-farnesyl diphosphate either by dedicated enzymes, such as the farnesyltranstransferase of Saccharomyces cerevisiae S288C, or by the action of polyprenyl transferases such as the solanesyl diphosphate synthase from Rhodobacter capsulatus or octaprenyl diphosphate synthase from Escherichia coli K12. It should be noted that the building blocks for (2E,6E)-farnesyl diphosphate are synthesized in different organisms by different pathways. While most eukaryotes and some bacteria use the mevalonate pathway I, most bacteria, as well as green algae utilize the methylerythritol phosphate pathway I (as described in the two superpathways superpathway of geranylgeranyldiphosphate biosynthesis I (via mevalonate) and superpathway of geranylgeranyl diphosphate biosynthesis II (via MEP)).
